L-lysine biosynthesis via DAP pathway in Magnetovibrio blakemorei

Class: Amino-acid biosynthesis. Proteins placed by automatic annotation (unreviewed entries).

Sub-pathway: (S)-tetrahydrodipicolinate from L-aspartate
Step 1 of 4: aspartate kinase (EC 2.7.2.4). Genes: BEN30_11685 (A0A1E5Q6Y9)
  L-aspartate + ATP = 4-phospho-L-aspartate + ADP [RHEA:23776]
Step 2 of 4: aspartate-semialdehyde dehydrogenase (EC 1.2.1.11). Genes: asd (BEN30_03480, A0A1E5QBL7)
  L-aspartate 4-semialdehyde + phosphate + NADP(+) = 4-phospho-L-aspartate + NADPH + H(+) [RHEA:24284]
Step 3 of 4: 4-hydroxy-tetrahydrodipicolinate synthase (EC 4.3.3.7). Genes: dapA (BEN30_03080, A0A1E5QBT1)
  L-aspartate 4-semialdehyde + pyruvate = (2S,4S)-4-hydroxy-2,3,4,5-tetrahydrodipicolinate + H2O + H(+) [RHEA:34171]
Step 4 of 4: 4-hydroxy-tetrahydrodipicolinate reductase (EC 1.17.1.8). Genes: dapB (BEN30_16415, A0A1E5Q3S0)
  (S)-2,3,4,5-tetrahydrodipicolinate + NAD(+) + H2O = (2S,4S)-4-hydroxy-2,3,4,5-tetrahydrodipicolinate + NADH + H(+) [RHEA:35323]
  (S)-2,3,4,5-tetrahydrodipicolinate + NADP(+) + H2O = (2S,4S)-4-hydroxy-2,3,4,5-tetrahydrodipicolinate + NADPH + H(+) [RHEA:35331]

Sub-pathway: LL-2,6-diaminopimelate from (S)-tetrahydrodipicolinate (succinylase route)
Step 1 of 3: 2,3,4,5-tetrahydropyridine-2,6-dicarboxylate N-succinyltransferase (EC 2.3.1.117). Genes: dapD (BEN30_04015, A0A1E5QB47)
  (S)-2,3,4,5-tetrahydrodipicolinate + succinyl-CoA + H2O = (S)-2-succinylamino-6-oxoheptanedioate + CoA [RHEA:17325]
Step 3 of 3: succinyl-diaminopimelate desuccinylase (EC 3.5.1.18). Genes: dapE (BEN30_04020, A0A1E5QBF7)
  N-succinyl-(2S,6S)-2,6-diaminopimelate + H2O = (2S,6S)-2,6-diaminopimelate + succinate [RHEA:22608]

Sub-pathway: DL-2,6-diaminopimelate from LL-2,6-diaminopimelate
Step 1 of 1: diaminopimelate epimerase (EC 5.1.1.7). Genes: dapF (BEN30_03535, A0A1E5QAY6)
  (2S,6S)-2,6-diaminopimelate = meso-2,6-diaminopimelate [RHEA:15393]

Sub-pathway: L-lysine from DL-2,6-diaminopimelate
Step 1 of 1: diaminopimelate decarboxylase (EC 4.1.1.20). Genes: lysA (BEN30_02015, A0A1E5QC19)
  meso-2,6-diaminopimelate + H(+) = L-lysine + CO2 [RHEA:15101]
